A KEGG organism pathway
Organism: Aeromonas dhakensis (Prokaryotes > Bacteria > other Gammaproteobacteria > Aeromonas)
Derived from the reference map by orthology, which does not show that the pathway is active here.

Genes:
  CK627_05435: preprotein translocase subunit SecY [K03076]
  CK627_02415: preprotein translocase subunit SecE [K03073]
  CK627_09210: preprotein translocase subunit SecG [K03075]
  secD (CK627_13105): protein translocase subunit SecD [K03072]
  secD (CK627_17335): protein translocase subunit SecD [K03072]
  secF (CK627_13110): protein translocase subunit SecF [K03074]
  secF (CK627_17330): protein translocase subunit SecF [K03074]
  CK627_17340: preprotein translocase subunit YajC [K03210]
  CK627_03940: membrane protein insertase YidC [K03217]
  CK627_01625: preprotein translocase subunit SecA [K03070; EC 7.4.2.8]
  CK627_05265: protein-export protein SecB [K03071]
  CK627_07135: signal recognition particle protein [K03106; EC 3.6.5.4]
  ffs (CK627_14080): signal recognition particle sRNA small type [K01983]
  CK627_05655: signal recognition particle-docking protein FtsY [K03110]
  arsA (CK627_19365): arsenical pump-driving ATPase [K01551; EC 7.3.2.7, 7.3.-.-]
  CK627_04170: twin-arginine translocase subunit TatA [K03116]
  CK627_05610: twin-arginine translocase TatA/TatE family subunit [K03116]
  CK627_04175: twin-arginine translocase subunit TatB [K03117]
  tatC (CK627_04180): twin-arginine translocase subunit TatC [K03118]
  lepB (CK627_07920): signal peptidase I [K03100; EC 3.4.21.89]
  CK627_07230: lipoprotein signal peptidase [K03101; EC 3.4.23.36]

Name of this pathway: Protein export - Aeromonas dhakensis
KEGG pathway adh03060
Class: Genetic Information Processing > Folding, sorting and degradation
